A KEGG organism pathway
Organism: Bartonella quintana RM-11 (Prokaryotes > Bacteria > Alphaproteobacteria > Bartonella)
Derived from the reference map by orthology, which does not show that the pathway is active here.

## Reactions
D-Fructose 1,6-bisphosphate => D-Fructose 6-phosphate. D-Fructose 1,6-bisphosphate + H2O <=> D-Fructose 6-phosphate + Orthophosphate (R00762, EC 3.1.3.11). Catalysed by fructose-1,6-bisphosphatase II / sedoheptulose-1,7-bisphosphatase: RM11_0734.
D-Fructose 1,6-bisphosphate <=> D-Glyceraldehyde 3-phosphate. D-Fructose 1,6-bisphosphate <=> Glycerone phosphate + D-Glyceraldehyde 3-phosphate (R01068, EC 4.1.2.13). Catalysed by fructose-bisphosphate aldolase, class I: RM11_1100.
D-Glyceraldehyde 3-phosphate <=> Glycerone phosphate (R01015, EC 5.3.1.1). Catalysed by triosephosphate isomerase (TIM): RM11_0468.
D-Fructose 1-phosphate <=> Glycerone phosphate + D-Glyceraldehyde (R02568, EC 4.1.2.13). Catalysed by fructose-bisphosphate aldolase, class I: RM11_1100.
D-Mannose => D-Mannose 6-phosphate. Protein N(pi)-phospho-L-histidine + D-Mannose <=> Protein histidine + D-Mannose 6-phosphate (R02630, EC 2.7.1.191). Catalysed by mannose PTS system EIIA component: RM11_0051.

The pathway described above: Fructose and mannose metabolism - Bartonella quintana RM-11
KEGG pathway bqr00051
Class: Metabolism > Carbohydrate metabolism
